Organism: Spirodela polyrhiza
Source: MapMan bin assignment (MapMan store resource 545)

Group-I (7):
spipo0g0146300 spipo13g0015600 spipo14g0054800 spipo20g0015900 spipo24g0006200 spipo2g0098100 spipo4g0085400

Group-II (3):
spipo16g0010800, spipo2g0091300, spipo5g0011500

MapMan bin: Cytoskeleton organisation > microfilament network > actin polymerisation > formin actin filament elongation factor activities
Identifier: 20.2.2.6
Parent bin: Cytoskeleton organisation > microfilament network > actin polymerisation
Child terms with annotated genes: Cytoskeleton organisation > microfilament network > actin polymerisation > formin actin filament elongation factor activities > group-I formin (7); Cytoskeleton organisation > microfilament network > actin polymerisation > formin actin filament elongation factor activities > group-II formin (3)
